Urate degradation in Helopsaltes ochotensis

Class: Purine metabolism. Proteins placed by automatic annotation (unreviewed entries).

Sub-pathway: (S)-allantoin from urate
Step 1 of 3: factor independent urate hydroxylase (EC 1.7.3.3). Genes: Uox (LOCOCH_R10654, A0A7L1RPB1)
  urate + O2 + H2O = 5-hydroxyisourate + H2O2 [RHEA:21368]
